Organism: Brucella microti CCM 4915. Proteins placed by automatic annotation (unreviewed entries).

Sub-pathway: pyridoxal 5'-phosphate from pyridoxine 5'-phosphate
Step 1 of 1: pyridoxal 5'-phosphate synthase (EC 1.4.3.5). Genes: pdxH (BMI_I420, C7LGB4)
  pyridoxine 5'-phosphate + O2 = pyridoxal 5'-phosphate + H2O2 [RHEA:15149]
  pyridoxamine 5'-phosphate + O2 + H2O = pyridoxal 5'-phosphate + H2O2 + NH4(+) [RHEA:15817]

Pathway: pyridoxal 5'-phosphate salvage (cofactor metabolism) in Brucella microti CCM 4915.
